1867263.3 (emmamglass/ProbioticsAndWomensHealth): Terpenoid backbone biosynthesis
Organism: Elizabethkingia occulta
11 reactions and 7 genes.
The model file names no subsystems; reactions are grouped by the subsystem or pathway that their identifiers have in BiGG, VMH, KEGG or MetaCyc, so a group may be only a fragment of its pathway.
The model names genes by KEGG entries, such as piv:NCTC13079_00754. These are probably homologs, not this organism's own genes.

1. (E)-4-hydroxy-3-methylbut-2-en-1-yl diphosphate reductase, EC 1.17.1.2
   1-Hydroxy-2-methyl-2-butenyl 4-diphosphate + NADH + H+ -> H2O + NAD + DMAPP  (cytosol)
   Genes: piv:NCTC13079_00754

2. Isopentenylpyrophosphate Isomerase, EC 5.3.3.2
   Isopentenyldiphosphate <-> DMAPP  (cytosol)
   Genes: elz:FCS00_00745

3. (2E,6E)-farnesyl diphosphate synthetase, EC 2.5.1.1
   Isopentenyldiphosphate + DMAPP -> PPi + H+ + Geranyldiphosphate  (cytosol)
   Genes: ego:BBD34_16460

4. (2E,6E)-farnesyl diphosphate synthase, EC 2.5.1.10
   Geranyldiphosphate + Isopentenyldiphosphate -> Farnesyldiphosphate + PPi + H+  (cytosol)
   Genes: ego:BBD34_16460

5. Trans,Trans-Farnesyl-Diphosphate:Isopentenyl-Diphosphate Farnesyltranstransferase, EC 2.5.1.29
   Isopentenyldiphosphate + Farnesyldiphosphate -> PPi + H+ + Geranylgeranyl diphosphate  (cytosol)
   Genes: ego:BBD34_16460

6. (2E,6E)-Farnesyl-Diphosphate:Isopentenyl-Diphosphate Farnesyltranstransferase (Adding 5 Isopentenyl Units), EC 2.5.1.90
   5 Isopentenyldiphosphate + Farnesyldiphosphate -> 5 PPi + 5 H+ + Farnesylfarnesylgeraniol  (cytosol)
   Genes: ego:BBD34_01165

7. (E)-4-hydroxy-3-methylbut-2-en-1-yl diphosphate reductase, EC 1.17.1.2
   NADPH + H+ + 1-Hydroxy-2-methyl-2-butenyl 4-diphosphate -> H2O + NADP + Isopentenyldiphosphate  (cytosol)
   Genes: piv:NCTC13079_00754

8. Di-Trans,Poly-Cis-Decaprenyl-Diphosphate:Isopentenyl-Diphosphate, EC 2.5.1.31
   7 Isopentenyldiphosphate + trans,trans,cis-Geranylgeranyl diphosphate -> 7 PPi + 7 H+ + Bactoprenyl diphosphate  (cytosol)
   Genes: ego:BBD34_10365

9. Hydroxymethylglutaryl-Coa Reductase, EC 1.1.1.88
   Mevalonic acid + 2 NAD + CoA <-> 2 NADH + 2 H+ + HMG-CoA  (cytosol)
   Genes: een:BBD30_03900

10. ATP:(R)-5-phosphomevalonate phosphotransferase, EC 2.7.4.2
   ATP + H+ + 5-phosphomevalonate <-> ADP + 5-diphosphomevalonate  (cytosol)

11. Atp:(R)-5-Diphosphomevalonate Carboxy-Lyase (Adding Atp; Isopentenyl-Diphosphate-Forming), EC 4.1.1.33
   5-diphosphomevalonate + ATP -> Isopentenyldiphosphate + ADP + Phosphate + CO2  (cytosol)
   Genes: ego:BBD34_05245